Pathway: Ubiquinone and other terpenoid-quinone biosynthesis - Syngnathoides biaculeatus (alligator pipefish)
KEGG pathway sbia00130
Organism: Syngnathoides biaculeatus (alligator pipefish) (Eukaryotes > Animals > Fishes > other Teleostei)
Genes are placed on KEGG's reference pathway by orthology. The organism may not use every step.
Class: Metabolism > Metabolism of cofactors and vitamins

[Ubiquinone biosynthesis, eukaryotes, 4-hydroxybenzoate + polyprenyl-PP => ubiquinone (module M00128, complete in this genome)]
1. 4-Hydroxybenzoate + all-trans-Polyprenyl diphosphate => 4-Hydroxy-3-polyprenylbenzoate. all-trans-Polyprenyl diphosphate + 4-Hydroxybenzoate <=> 4-Hydroxy-3-polyprenylbenzoate + Diphosphate (R05000, EC 2.5.1.39). Catalysed by 4-hydroxybenzoate polyprenyltransferase: coq2 (133499249).
2. 4-Hydroxy-3-polyprenylbenzoate => 3,4-Dihydroxy-5-polyprenylbenzoate. 4-Hydroxy-3-polyprenylbenzoate + 2 Reduced [2Fe-2S] ferredoxin + Oxygen + 2 H+ <=> 3,4-Dihydroxy-5-polyprenylbenzoate + 2 Oxidized [2Fe-2S] ferredoxin + H2O (R08770, EC 1.14.15.45). Catalysed by 4-hydroxy-3-polyprenylbenzoate 5-hydroxylase / 2-methoxy-6-polyprenylphenol 4-hydroxylase: coq6 (133513631).
3. 3,4-Dihydroxy-5-polyprenylbenzoate => 3-Methoxy-4-hydroxy-5-polyprenylbenzoate. 3,4-Dihydroxy-5-polyprenylbenzoate + S-Adenosyl-L-methionine <=> 3-Methoxy-4-hydroxy-5-polyprenylbenzoate + S-Adenosyl-L-homocysteine (R08771, EC 2.1.1.114). Catalysed by polyprenyldihydroxybenzoate methyltransferase / 3-demethylubiquinol 3-O-methyltransferase: coq3 (133501171).
4. 3-Methoxy-4-hydroxy-5-polyprenylbenzoate => 2-Polyprenyl-6-methoxyphenol. 3-Methoxy-4-hydroxy-5-polyprenylbenzoate <=> 2-Polyprenyl-6-methoxyphenol + CO2 (R08772, EC 4.1.1.130). Catalysed by 4-hydroxy-3-methoxy-5-polyprenylbenzoate decarboxylase: coq4 (133515268).
5. 2-Polyprenyl-6-methoxyphenol => 2-Methoxy-6-all-trans-polyprenyl-1,4-benzoquinol. 2-Polyprenyl-6-methoxyphenol + 2 Reduced [2Fe-2S] ferredoxin + Oxygen + 2 H+ <=> 2-Methoxy-6-all-trans-polyprenyl-1,4-benzoquinol + 2 Oxidized [2Fe-2S] ferredoxin + H2O (R13426, EC 1.14.15.46). Catalysed by 4-hydroxy-3-polyprenylbenzoate 5-hydroxylase / 2-methoxy-6-polyprenylphenol 4-hydroxylase: coq6.
6. 2-Methoxy-6-all-trans-polyprenyl-1,4-benzoquinol => 5-Methoxy-2-methyl-3-(all-trans-polyprenyl)benzene-1,4-diol. S-Adenosyl-L-methionine + 2-Methoxy-6-all-trans-polyprenyl-1,4-benzoquinol <=> S-Adenosyl-L-homocysteine + 5-Methoxy-2-methyl-3-(all-trans-polyprenyl)benzene-1,4-diol (R09737, EC 2.1.1.201). Catalysed by 2-methoxy-6-polyprenyl-1,4-benzoquinol methylase: coq5 (133499196).
7. 5-Methoxy-2-methyl-3-(all-trans-polyprenyl)benzene-1,4-diol <=> 2-Polyprenyl-3-methyl-6-methoxy-1,4-benzoquinone. Reaction R13456. No gene is listed for this step.
8. 2-Polyprenyl-3-methyl-6-methoxy-1,4-benzoquinone => 2-Polyprenyl-3-methyl-5-hydroxy-6-methoxy-1,4-benzoquinone. 2-Polyprenyl-3-methyl-6-methoxy-1,4-benzoquinone + NADH + Oxygen <=> 2-Polyprenyl-3-methyl-5-hydroxy-6-methoxy-1,4-benzoquinone + NAD+ + H2O (R13408, EC 1.14.13.253). Catalysed by 3-demethoxyubiquinone 3-hydroxylase (NADH): coq7 (133506588).
9. 2-Polyprenyl-3-methyl-5-hydroxy-6-methoxy-1,4-benzoquinone <=> Ubiquinone. 2-Polyprenyl-3-methyl-5-hydroxy-6-methoxy-1,4-benzoquinone + S-Adenosyl-L-methionine <=> Ubiquinone + S-Adenosyl-L-homocysteine (R08781, EC 2.1.1.64). Catalysed by polyprenyldihydroxybenzoate methyltransferase / 3-demethylubiquinol 3-O-methyltransferase: coq3.

[Further reactions]
  5-Methoxy-2-methyl-3-(all-trans-polyprenyl)benzene-1,4-diol => 3-Demethylubiquinol. 5-Methoxy-2-methyl-3-(all-trans-polyprenyl)benzene-1,4-diol + Reduced acceptor + Oxygen <=> 3-Demethylubiquinol + Acceptor + H2O (R12067, EC 1.14.99.60). Catalysed by 3-demethoxyubiquinol 3-hydroxylase: coq7.
  Phylloquinol => Vitamin K1 epoxide. Gla protein + Vitamin K1 epoxide + H2O <=> Gla protein precursor + Phylloquinol + CO2 + Oxygen (R05144, EC 4.1.1.90). Catalysed by vitamin K-dependent gamma-carboxylase: ggcx (133490654).
  Vitamin K1 epoxide => Phylloquinone. Phylloquinone + Oxidized dithiothreitol + H2O <=> Vitamin K1 epoxide + Dithiothreitol (R03511, EC 1.17.4.4). Catalysed by vitamin-K-epoxide reductase (warfarin-sensitive): vkorc1l1 (133491556), vkorc1 (133496041).
  Phylloquinone => Phylloquinol. Phylloquinone + NADH + H+ <=> Phylloquinol + NAD+ (R03816, EC 1.6.5.2). Catalysed by NAD(P)H dehydrogenase (quinone): nqo1 (133498660), 133512010.
  Links 2-Polyprenyl-3-methyl-6-methoxy-1,4-benzoquinone and 2-Polyprenyl-3-methyl-5-hydroxy-6-methoxy-1,4-benzoquinone. 2-Polyprenyl-3-methyl-6-methoxy-1,4-benzoquinone + Reduced acceptor + Oxygen <=> 2-Polyprenyl-3-methyl-5-hydroxy-6-methoxy-1,4-benzoquinone + Acceptor + H2O (R08775, EC 1.14.13.-). Catalysed by 3-demethoxyubiquinol 3-hydroxylase: coq7.
  Menaquinol => 2,3-Epoxymenaquinone. 2,3-Epoxymenaquinone + Gla protein + H2O <=> Menaquinol + Gla protein precursor + CO2 + Oxygen (R09991, EC 4.1.1.90). Catalysed by vitamin K-dependent gamma-carboxylase: ggcx.
  2,3-Epoxymenaquinone => Menaquinone. 2,3-Epoxymenaquinone + Dithiothreitol <=> Menaquinone + Oxidized dithiothreitol + H2O (R09992, EC 1.17.4.4). Catalysed by vitamin-K-epoxide reductase (warfarin-sensitive): vkorc1l1, vkorc1.
  Menaquinone => Menaquinol. Menaquinone + H+ + NADH <=> Menaquinol + NAD+ (R02964, EC 1.6.5.2). Catalysed by NAD(P)H dehydrogenase (quinone): nqo1, 133512010.
  L-Tyrosine => 3-(4-Hydroxyphenyl)pyruvate. L-Tyrosine + 2-Oxoglutarate <=> 3-(4-Hydroxyphenyl)pyruvate + L-Glutamate (R00734, EC 2.6.1.5). Catalysed by tyrosine aminotransferase: tat (133502487).
  3-(4-Hydroxyphenyl)pyruvate => Homogentisate. 3-(4-Hydroxyphenyl)pyruvate + Oxygen <=> Homogentisate + CO2 (R02521, EC 1.13.11.27). Catalysed by 4-hydroxyphenylpyruvate dioxygenase: hpda (133491536), hpdb (133499818).
  2-Hexaprenyl-3-methyl-5-hydroxy-6-methoxy-1,4-benzoquinone => Ubiquinone. 2-Hexaprenyl-3-methyl-5-hydroxy-6-methoxy-1,4-benzoquinone + S-Adenosyl-L-methionine <=> Ubiquinone-6 + S-Adenosyl-L-homocysteine (R02175, EC 2.1.1.64). Catalysed by polyprenyldihydroxybenzoate methyltransferase / 3-demethylubiquinol 3-O-methyltransferase: coq3.
  S-Adenosyl-L-methionine + 3-Demethylubiquinone-9 <=> S-Adenosyl-L-homocysteine + Ubiquinone-9 (R07235, EC 2.1.1.64). Catalysed by polyprenyldihydroxybenzoate methyltransferase / 3-demethylubiquinol 3-O-methyltransferase: coq3.
  2-Polyprenyl-6-methoxyphenol + Oxygen <=> 2-Polyprenyl-6-methoxy-1,4-benzoquinone + H2O (R08773, EC 1.14.13.-). Catalysed by 4-hydroxy-3-polyprenylbenzoate 5-hydroxylase / 2-methoxy-6-polyprenylphenol 4-hydroxylase: coq6.
  2-Polyprenyl-6-methoxy-1,4-benzoquinone + S-Adenosyl-L-methionine <=> 2-Polyprenyl-3-methyl-6-methoxy-1,4-benzoquinone + S-Adenosyl-L-homocysteine (R08774). Catalysed by 2-methoxy-6-polyprenyl-1,4-benzoquinol methylase: coq5.

[Modules complete in this genome]
  Ubiquinone biosynthesis, eukaryotes, 4-hydroxybenzoate + polyprenyl-PP => ubiquinone (M00128)
